A KEGG organism pathway
Organism: Dactylosporangium roseum (Prokaryotes > Bacteria > Actinomycetota > Dactylosporangium)
The steps and any description are KEGG's general ones. This genome's genes are matched to them by orthology.
Only part of this genome's gene assignments is listed here.

## Genes
  prcA (Drose_17340): proteasome alpha subunit [K03432; EC 3.4.25.1]
  prcB (Drose_17335): proteasome beta subunit [K03433; EC 3.4.25.1]
  arc (Drose_17320): proteasome-associated ATPase [K13527]

This pathway is Proteasome - Dactylosporangium roseum.
KEGG pathway dros03050
Class: Genetic Information Processing > Folding, sorting and degradation

The proteasome is a protein-destroying apparatus involved in many essential cellular functions, such as regulation of cell cycle, cell differentiation, signal transduction pathways, antigen processing for appropriate immune responses, stress signaling, inflammatory responses, and apoptosis. It is capable of degrading a variety of cellular proteins in a rapid and timely fashion and most substrate proteins are modified by ubiquitin before their degradation by the proteasome. The proteasome is a large protein complex consisting of a proteolytic core called the 20S particle and ancillary factors that regulate its activity in various ways. The most common form is the 26S proteasome containing one 20S core particle and two 19S regulatory particles that enable the proteasome to degrade ubiquitinated proteins by an ATP-dependent mechanism. Another form is the immunoproteasome containing two 11S regulatory particles, PA28 alpha and PA28 beta, which are induced by interferon gamma under the conditions of intensified immune response. Other regulatory particles include PA28 gamma and PA200. Although PA28 gamma also belongs to a family of activators of the 20S proteasome, it is localized within the nucleus and forms a homoheptamer. PA28 gamma has been implicated in the regulation of cell cycle progression and apoptosis. PA200 has been identified as a large nuclear protein that stimulates proteasomal hydrolysis of peptides.
